Purine nucleoside salvage in Geodermatophilus tzadiensis

Class: Purine metabolism. Proteins placed by automatic annotation (unreviewed entries).

Member: purine-nucleoside phosphorylase (EC 2.4.2.1). Genes: LY71_101296 (A0A2T0U1Y5)
  a purine 2'-deoxy-D-ribonucleoside + phosphate = a purine nucleobase + 2-deoxy-alpha-D-ribose 1-phosphate [RHEA:36431]
